Pathway: Gastric acid secretion - Panthera leo (lion)
KEGG pathway plez04971
Organism: Panthera leo (lion) (Eukaryotes > Animals > Mammals > Carnivora)
The steps and any description are KEGG's general ones. This genome's genes are matched to them by orthology.
Class: Organismal Systems > Digestive system

Interactions and regulation (reference wiring, genes placed by orthology)
Acetylcholine activates CHRM3.
CHRM3 activates GNAQ.
GNAQ activates PLCB3 group (PLCB3, PLCB1, PLCB4, PLCB2).
PLCB3 group activates D-myo-Inositol 1,4,5-trisphosphate.
D-myo-Inositol 1,4,5-trisphosphate activates ITPR1/ITPR2/ITPR3.
Diacylglycerol activates PLCB3 group and PRKCA/PRKCB/PRKCG.
PRKCA/PRKCB/PRKCG activates EZR by phosphorylation.
EZR binds ACTG1/ACTB.
GAST activates CCKBR.
CCKBR activates GNAQ.
Calcium cation activates CALM3 group (CALM3, CALM2, CALML4, CALM1, CALML6, 122216964 [CALM], 122223822 [CALM], 122225490 [CALM]).
CALM3 group activates CAMK2G group (CAMK2G, CAMK2B, CAMK2D, CAMK2A) and MYLK group (MYLK, MYLK3, MYLK2, MYLK4).
SST activates SSTR2.
SSTR2 activates GNAI1/GNAI2/GNAI3.
GNAI1/GNAI2/GNAI3 inhibits ADCY1 group (ADCY1, ADCY2, ADCY3, ADCY4, ADCY5, ADCY6, ADCY7, ADCY8, ADCY9).
ADCY1 group activates 3',5'-Cyclic AMP.
3',5'-Cyclic AMP activates PRKACA/PRKACB.
3',5'-Cyclic AMP indirectly activates KCNE2/KCNQ1 and KCNJ1 group (KCNJ1, KCNJ2, KCNJ10, KCNJ16).
PRKACA/PRKACB activates EZR by phosphorylation.
Histamine activates HRH2.
HRH2 activates GNAS/122215360 [GNAS].
GNAS/122215360 [GNAS] activates ADCY1 group.

Genes
MYLK (122198480): myosin-light-chain kinase [K00907; EC 2.7.11.18]
MYLK3 (122208940): myosin-light-chain kinase [K00907; EC 2.7.11.18]
MYLK2 (122214926): myosin-light-chain kinase [K00907; EC 2.7.11.18]
MYLK4 (122220641): myosin-light-chain kinase [K00907; EC 2.7.11.18]
ATP1A3 (122208693): sodium/potassium-transporting ATPase subunit alpha [K01539; EC 7.2.2.13]
ATP1A4 (122212463): sodium/potassium-transporting ATPase subunit alpha [K01539; EC 7.2.2.13]
122212464: sodium/potassium-transporting ATPase subunit alpha [K01539; EC 7.2.2.13]
ATP1A1 (122228510): sodium/potassium-transporting ATPase subunit alpha [K01539; EC 7.2.2.13]
ATP1B2 (122207138): sodium/potassium-transporting ATPase subunit beta [K01540]
ATP1B1 (122212221): sodium/potassium-transporting ATPase subunit beta [K01540]
ATP1B3 (122229487): sodium/potassium-transporting ATPase subunit beta [K01540]
ATP4A (122208198): H+/K+-exchanging ATPase subunit alpha [K01542; EC 7.2.2.19]
ATP4B (122229480): H+/K+-exchanging ATPase subunit beta [K01543; EC 7.2.2.19]
CALM3 (122208325): calmodulin [K02183]
CALM2 (122216025): calmodulin [K02183]
122216964: calmodulin [K02183]
CALML4 (122221873): calmodulin [K02183]
CALM1 (122223048): calmodulin [K02183]
122223822: calmodulin [K02183]
122225490: calmodulin [K02183]
CALML6 (122227324): calmodulin [K02183]
PRKCA (122207303): classical protein kinase C alpha type [K02677; EC 2.7.11.13]
CHRM3 (122201676): muscarinic acetylcholine receptor M3 [K04131]
HRH2 (122224402): histamine receptor H2 [K04150]
CCKBR (122201249): cholecystokinin B receptor [K04195]
SSTR2 (122207404): somatostatin receptor 2 [K04218]
PRKACA (122214051): protein kinase A [K04345; EC 2.7.11.11]
PRKACB (122227724): protein kinase A [K04345; EC 2.7.11.11]
CAMK2G (122202005): calcium/calmodulin-dependent protein kinase (CaM kinase) II [K04515; EC 2.7.11.17]
CAMK2B (122205065): calcium/calmodulin-dependent protein kinase (CaM kinase) II [K04515; EC 2.7.11.17]
CAMK2D (122217937): calcium/calmodulin-dependent protein kinase (CaM kinase) II [K04515; EC 2.7.11.17]
CAMK2A (122226322): calcium/calmodulin-dependent protein kinase (CaM kinase) II [K04515; EC 2.7.11.17]
GNAI1 (122206866): guanine nucleotide-binding protein G(i) subunit alpha [K04630]
GNAI2 (122214373): guanine nucleotide-binding protein G(i) subunit alpha [K04630]
GNAI3 (122228292): guanine nucleotide-binding protein G(i) subunit alpha [K04630]
GNAS (122215356): guanine nucleotide-binding protein G(s) subunit alpha [K04632]
122215360: guanine nucleotide-binding protein G(s) subunit alpha [K04632]
GNAQ (122204407): guanine nucleotide-binding protein G(q) subunit alpha [K04634]
KCNE2 (122230391): potassium voltage-gated channel Isk-related subfamily E member 2 [K04896]
KCNK2 (122212255): potassium channel subfamily K member 2 [K04913]
KCNK10 (122223019): potassium channel subfamily K member 10 [K04920]
KCNQ1 (122200003): potassium voltage-gated channel KQT-like subfamily member 1 [K04926]
ITPR1 (122214597): inositol 1,4,5-triphosphate receptor type 1 [K04958]
ITPR2 (122224364): inositol 1,4,5-triphosphate receptor type 2 [K04959]
ITPR3 (122219786): inositol 1,4,5-triphosphate receptor type 3 [K04960]
KCNJ1 (122200571): potassium inwardly-rectifying channel subfamily J member 1 [K04995]
KCNJ2 (122206731): potassium inwardly-rectifying channel subfamily J member 2 [K04996]
KCNJ10 (122212152): potassium inwardly-rectifying channel subfamily J member 10 [K05003]
KCNJ16 (122206118): potassium inwardly-rectifying channel subfamily J member 16 [K05009]
CFTR (122210280): cystic fibrosis transmembrane conductance regulator [K05031; EC 5.6.1.6]
SST (122198742): somatostatin [K05237]
ACTG1 (122206094): (RefSeq) actin, cytoplasmic 2 [K05692]
ACTB (122209443): (RefSeq) actin, cytoplasmic 1 [K05692]
SLC9A1 (122225811): solute carrier family 9 (sodium/hydrogen exchanger), member 1 [K05742]
PLCB3 (122200177): phosphatidylinositol phospholipase C, beta [K05858; EC 3.1.4.11]
PLCB1 (122215803): phosphatidylinositol phospholipase C, beta [K05858; EC 3.1.4.11]
PLCB4 (122215806): phosphatidylinositol phospholipase C, beta [K05858; EC 3.1.4.11]
PLCB2 (122222194): phosphatidylinositol phospholipase C, beta [K05858; EC 3.1.4.11]
EZR (122220546): (RefSeq) ezrin isoform X1 [K08007]
ADCY1 (122205274): adenylate cyclase 1 [K08041; EC 4.6.1.1]
ADCY2 (122228354): adenylate cyclase 2 [K08042; EC 4.6.1.1]
ADCY3 (122216552): adenylate cyclase 3 [K08043; EC 4.6.1.1]
ADCY4 (122222398): adenylate cyclase 4 [K08044; EC 4.6.1.1]
ADCY5 (122198936): adenylate cyclase 5 [K08045; EC 4.6.1.1]
ADCY6 (122224489): adenylate cyclase 6 [K08046; EC 4.6.1.1]
ADCY7 (122207782): adenylate cyclase 7 [K08047; EC 4.6.1.1]
ADCY8 (122210738): adenylate cyclase 8 [K08048; EC 4.6.1.1]
ADCY9 (122210318): adenylate cyclase 9 [K08049; EC 4.6.1.1]
GAST (122206012): gastrin [K13768]
SLC4A2 (122213009): solute carrier family 4 (anion exchanger), member 2 [K13855]
SLC9A4 (122215009): solute carrier family 9 (sodium/hydrogen exchanger), member 4 [K13961]
SLC26A7 (122210695): solute carrier family 26 (anion exchange transporter), member 7 [K13962]
122210635: carbonic anhydrase 2 [K18245; EC 4.2.1.1]
PRKCB (122209806): classical protein kinase C beta type [K19662; EC 2.7.11.13]
PRKCG (122208515): classical protein kinase C gamma type [K19663; EC 2.7.11.13]
